# Lipid metabolism > glycerolipid metabolism > phosphatidylethanolamine biosynthesis > CDP-ethanolamine pathway > aminoalcohol phosphotransferase

Organism: Marchantia polymorpha
Source: MapMan bin assignment (MapMan store resource 538)

Genes assigned to this bin (1):
- mapoly0173s0008

Identifier: 5.2.4.1.4
Parent bin: Lipid metabolism > glycerolipid metabolism > phosphatidylethanolamine biosynthesis > CDP-ethanolamine pathway
